Organism: Pavo cristatus. Proteins placed by automatic annotation (unreviewed entries).

Member: [heparan sulfate]-glucosamine N-sulfotransferase (EC 2.8.2.8). Genes: ENSPSTG00000003133.1 (A0A8C9ES35)
  alpha-D-glucosaminyl-[heparan sulfate](n) + 3'-phosphoadenylyl sulfate = N-sulfo-alpha-D-glucosaminyl-[heparan sulfate](n) + adenosine 3',5'-bisphosphate + 2 H(+) [RHEA:21980]
Member: protein xylosyltransferase (EC 2.4.2.26). Genes: ENSPSTG00000004062.1 (A0A8C9ETT5), ENSPSTG00000018472.1 (A0A8C9G4P3)
  L-seryl-[protein] + UDP-alpha-D-xylose = 3-O-(beta-D-xylosyl)-L-seryl-[protein] + UDP + H(+) [RHEA:50192]
Other members. Genes: ENSPSTG00000005708.1 (A0A8C9F1I4), ENSPSTG00000008245.1 (A0A8C9FCT0)

Pathway: heparan sulfate biosynthesis (glycan metabolism) in Pavo cristatus.
